Organism: Capsella grandiflora
Source: PlantRegMap
Method: promoter motif matches that lie in conserved elements or pass the FunTFBS conservation filter

Targets with a functional binding site (FunTFBS) (41):
Cagra.4235s0005, Cagra.0534s0047, Cagra.1268s0001, Cagra.4395s0162, Cagra.25917s0005, Cagra.14900s0005, Cagra.13056s0010, Cagra.3356s0086, Cagra.1268s0002, Cagra.4153s0014, Cagra.3501s0106, Cagra.0434s0056, Cagra.3467s0004, Cagra.0205s0002, Cagra.4118s0004, Cagra.2515s0048, Cagra.1365s0035, Cagra.12562s0001, Cagra.6845s0063, Cagra.1597s0020, Cagra.4491s0001, Cagra.2387s0002, Cagra.0926s0069, Cagra.6857s0003, Cagra.4118s0005,
Cagra.1399s0009, Cagra.1671s0334, Cagra.1216s0001, Cagra.0926s0017, Cagra.2231s0010, Cagra.6777s0002, Cagra.8586s0005, Cagra.2515s0071, Cagra.5416s0004, Cagra.2515s0049, Cagra.4849s0015, Cagra.12428s0006, Cagra.20132s0003, Cagra.0926s0070, Cagra.4031s0059, Cagra.0645s0015

Targets with a motif in a conserved element (174):
Cagra.0007s0024, Cagra.0026s0024, Cagra.0043s0002, Cagra.0086s0009, Cagra.0133s0029, Cagra.0133s0048, Cagra.0147s0037, Cagra.0202s0007, Cagra.0228s0001, Cagra.0239s0022, Cagra.0248s0082, Cagra.0268s0003, Cagra.0268s0004, Cagra.0268s0017, Cagra.0268s0018, Cagra.0338s0002, Cagra.0342s0014, Cagra.0380s0083, Cagra.0434s0005, Cagra.0434s0012, Cagra.0434s0047, Cagra.0447s0009, Cagra.0448s0039, Cagra.0483s0092, Cagra.0551s0004,
Cagra.0578s0086, Cagra.0596s0046, Cagra.0596s0047, Cagra.0605s0030, Cagra.0605s0031, Cagra.0605s0043, Cagra.0612s0023, Cagra.0612s0095, Cagra.0664s0036, Cagra.0666s0020, Cagra.0666s0034, Cagra.0684s0016, Cagra.0690s0055, Cagra.0712s0017, Cagra.0712s0038, Cagra.0716s0020, Cagra.0736s0030, Cagra.0764s0007, Cagra.0799s0112, Cagra.0804s0001, Cagra.0807s0016, Cagra.0808s0021, Cagra.0876s0031, Cagra.0884s0002, Cagra.0887s0006,
Cagra.0891s0068, Cagra.0897s0043, Cagra.0909s0013, Cagra.0926s0050, Cagra.0926s0081, Cagra.0965s0001, Cagra.0993s0019, Cagra.1013s0059, Cagra.10304s0011, Cagra.1113s0001, Cagra.1131s0001, Cagra.1150s0016, Cagra.1155s0002, Cagra.1158s0003, Cagra.1189s0033, Cagra.1189s0049, Cagra.12206s0002, Cagra.1225s0074, Cagra.1268s0010, Cagra.1268s0023, Cagra.1329s0009, Cagra.13359s0003, Cagra.1336s0004, Cagra.1336s0015, Cagra.1372s0007,
Cagra.1398s0025, Cagra.1398s0043, Cagra.1398s0044, Cagra.1415s0012, Cagra.1472s0001, Cagra.15036s0009, Cagra.1504s0002, Cagra.1504s0063, Cagra.1508s0020, Cagra.1508s0079, Cagra.15243s0005, Cagra.1561s0003, Cagra.1561s0004, Cagra.1595s0005, Cagra.1618s0001, Cagra.1671s0002, Cagra.1671s0058, Cagra.1671s0059, Cagra.1681s0052, Cagra.1681s0060, Cagra.1696s0048, Cagra.1725s0027, Cagra.1725s0140, Cagra.1744s0003, Cagra.1838s0009,
Cagra.1841s0002, Cagra.19062s0005, Cagra.1914s0006, Cagra.1945s0003, Cagra.1945s0004, Cagra.1953s0004, Cagra.1961s0058, Cagra.1961s0077, Cagra.1968s0010, Cagra.2097s0010, Cagra.2129s0001, Cagra.2181s0011, Cagra.2231s0007, Cagra.2236s0033, Cagra.2238s0097, Cagra.2240s0031, Cagra.2281s0020, Cagra.2306s0026, Cagra.2310s0010, Cagra.2310s0014, Cagra.2350s0082, Cagra.23565s0006, Cagra.2438s0008, Cagra.2471s0003, Cagra.2636s0015,
Cagra.2641s0021, Cagra.2761s0007, Cagra.2771s0011, Cagra.2805s0001, Cagra.2805s0002, Cagra.2848s0089, Cagra.2897s0026, Cagra.2961s0011, Cagra.2968s0003, Cagra.2991s0005, Cagra.2991s0047, Cagra.2991s0048, Cagra.3166s0030, Cagra.3166s0048, Cagra.3356s0007, Cagra.3373s0050, Cagra.3474s0007, Cagra.3501s0103, Cagra.3517s0004, Cagra.3598s0015, Cagra.3631s0014, Cagra.3631s0015, Cagra.3696s0005, Cagra.3745s0002, Cagra.3793s0007,
Cagra.3807s0020, Cagra.3834s0008, Cagra.4237s0017, Cagra.4290s0006, Cagra.4395s0087, Cagra.4395s0113, Cagra.4395s0161, Cagra.4396s0016, Cagra.5414s0049, Cagra.5575s0005, Cagra.5575s0009, Cagra.5862s0017, Cagra.5950s0002, Cagra.6152s0004, Cagra.6456s0004, Cagra.6594s0023, Cagra.6722s0004, Cagra.6942s0019, Cagra.6942s0044, Cagra.6994s0001, Cagra.8472s0006, Cagra.9017s0003, Cagra.9536s0003, Cagra.9568s0012

Regulon: Cagra.6011s0001 targets
